One subsystem of Haecon_GEMv04 (haecon-GEM), a genome-scale metabolic model of Haemonchus contortus: 13 reactions and 8 genes.

1. MAR03522, EC 1.3.8.7, 1.3.8.8
   4(R),8-dimethyl-nonanoyl-CoA + FAD => 4(R),8-dimethyl-trans-2-nonenoyl-CoA + FADH2  (mitochondria)
   Genes: V3C99_001197
   Evidence: PMID 10407780, 9819701, 9469587

2. MAR03523, EC 4.2.1.17
   4(R),8-dimethyl-trans-2-nonenoyl-CoA + H2O => 3(S)-hydroxy-4(R),8-dimethyl-nonanoyl-CoA  (mitochondria)
   Genes: V3C99_004001 or V3C99_005832
   Evidence: PMID 10407780, 9819701, 9469587

3. MAR03524, EC 1.1.1.35, 1.1.1.211
   3(S)-hydroxy-4(R),8-dimethyl-nonanoyl-CoA + NAD+ => 3-oxo-4(R),8-dimethyl-nonanoyl-CoA + H+ + NADH  (mitochondria)
   Genes: V3C99_005832 and V3C99_009075 and V3C99_018939
   Evidence: PMID 10407780, 9819701, 9469587

4. MAR03525, EC 2.3.1.16, 1.1.1.211
   3-oxo-4(R),8-dimethyl-nonanoyl-CoA + CoA => 2(R),6-dimethyl-heptanoyl-CoA + acetyl-CoA  (mitochondria)
   Genes: V3C99_000507 and V3C99_002456 and V3C99_005832
   Evidence: PMID 10407780, 9819701, 9469587

5. MAR03526, EC 5.1.99.4
   2(R),6-dimethyl-heptanoyl-CoA => 2(S),6-dimethyl-heptanoyl-CoA  (mitochondria)
   Genes: V3C99_007607
   Evidence: PMID 10407780, 9819701, 9469587

6. MAR03527, EC 1.3.8.7, 1.3.8.8
   2(S),6-dimethyl-heptanoyl-CoA + FAD => 2,6-dimethyl-trans-2-heptenoyl-CoA + FADH2  (mitochondria)
   Genes: V3C99_001197
   Evidence: PMID 10407780, 9819701, 9469587

7. MAR03528, EC 4.2.1.17
   2,6-dimethyl-trans-2-heptenoyl-CoA + H2O => 3(S)-hydroxy-2(S),6-dimethyl-heptanoyl-CoA  (mitochondria)
   Genes: V3C99_004001 or V3C99_005832
   Evidence: PMID 9469587, 10407780, 9819701

8. MAR03529, EC 1.1.1.35, 1.1.1.211
   3(S)-hydroxy-2(S),6-dimethyl-heptanoyl-CoA + NAD+ => 3-oxo-(2S)-methylisocapryloyl-CoA + H+ + NADH  (mitochondria)
   Genes: V3C99_005832 and V3C99_009075 and V3C99_018939
   Evidence: PMID 10407780, 9819701, 9469587

9. MAR03530, EC 2.3.1.16, 1.1.1.211
   3-oxo-(2S)-methylisocapryloyl-CoA + CoA => 4-methyl-pentanoyl-CoA + propanoyl-CoA  (mitochondria)
   Genes: V3C99_000507 and V3C99_002456 and V3C99_005832
   Evidence: PMID 10407780, 9819701, 9469587

10. MAR03531, EC 1.3.8.7, 1.3.8.8
   4-methyl-pentanoyl-CoA + FAD => 4-methyl-trans-2-pentenoyl-CoA + FADH2  (mitochondria)
   Genes: V3C99_001197
   Evidence: PMID 9469587, 9819701, 10407780

11. MAR03532, EC 4.2.1.17
   4-methyl-trans-2-pentenoyl-CoA + H2O => 3(S)-hydroxy-4-methyl-pentanoyl-CoA  (mitochondria)
   Genes: V3C99_004001
   Evidence: PMID 10407780, 9819701, 9469587

12. MAR03533, EC 1.1.1.35, 1.1.1.211
   3(S)-hydroxy-4-methyl-pentanoyl-CoA + NAD+ => 3-oxo-4-methyl-pentanoyl-CoA + H+ + NADH  (mitochondria)
   Genes: V3C99_005832 and V3C99_009075 and V3C99_018939
   Evidence: PMID 10407780, 9819701, 9469587

13. MAR03534, EC 2.3.1.16, 1.1.1.211
   3-oxo-4-methyl-pentanoyl-CoA + CoA => acetyl-CoA + isobutyryl-CoA  (mitochondria)
   Genes: V3C99_000507 and V3C99_002456 and V3C99_005832
   Evidence: PMID 10407780, 9819701, 9469587

Genes: V3C99_001197, V3C99_004001, V3C99_005832, V3C99_009075, V3C99_018939, V3C99_000507, V3C99_002456, V3C99_007607

Subsystem: Beta oxidation of branched-chain fatty acids (mitochondrial)